# Alanine, aspartate and glutamate metabolism - Cellulomonas fimi
KEGG pathway cfi00250
Organism: Cellulomonas fimi (Prokaryotes > Bacteria > Actinomycetota > Cellulomonas)
Projected from a reference pathway through KEGG orthologs, so not all of it need apply to this organism.
Class: Metabolism > Amino acid metabolism

Reactions
* Succinate semialdehyde => Succinate. Succinate semialdehyde + NAD+ + H2O <=> Succinate + NADH + H+ (R00713, EC 1.2.1.16). Catalysed by succinate-semialdehyde dehydrogenase / glutarate-semialdehyde dehydrogenase: Celf_1084, Celf_1548.
* Succinate semialdehyde => Succinate. Succinate semialdehyde + NADP+ + H2O <=> Succinate + NADPH + H+ (R00714, EC 1.2.1.16, 1.2.1.79). Catalysed by succinate-semialdehyde dehydrogenase / glutarate-semialdehyde dehydrogenase: Celf_1084, Celf_1548.
* L-Glutamate <=> Ammonia + 2-Oxoglutarate. L-Glutamate + NAD+ + H2O <=> 2-Oxoglutarate + Ammonia + NADH + H+ (R00243, EC 1.4.1.3). Catalysed by glutamate dehydrogenase (NAD(P)+): Celf_1284.
* L-Glutamate <=> Ammonia + 2-Oxoglutarate. L-Glutamate + NADP+ + H2O <=> 2-Oxoglutarate + Ammonia + NADPH + H+ (R00248, EC 1.4.1.13, 1.4.1.3). Catalysed by glutamate dehydrogenase (NAD(P)+): Celf_1284; glutamate synthase (NADPH) large chain: Celf_1811; glutamate synthase (NADPH) small chain: Celf_1812, Celf_2547.
* L-Glutamine + 2-Oxoglutarate => L-Glutamate. 2 L-Glutamate + NADP+ <=> L-Glutamine + 2-Oxoglutarate + NADPH + H+ (R00114, EC 1.4.1.13). Catalysed by glutamate synthase (NADPH) large chain: Celf_1811; glutamate synthase (NADPH) small chain: Celf_1812, Celf_2547.
* L-Glutamate => L-Glutamine. ATP + L-Glutamate + Ammonia <=> ADP + Orthophosphate + L-Glutamine (R00253, EC 6.3.1.2). Catalysed by glutamine synthetase: Celf_2223, Celf_2238.
* L-Glutamine => Ammonia + L-Glutamate. L-Glutamine + H2O <=> L-Glutamate + Ammonia (R00256, EC 3.5.1.2, 6.3.5.5). Catalysed by carbamoyl-phosphate synthase large subunit: Celf_0822, Celf_1977; carbamoyl-phosphate synthase small subunit: Celf_1978; phosphoribosylformylglycinamidine synthase subunit PurQ / glutaminase: Celf_3219.
* L-Glutamine => Carbamoyl phosphate. 2 ATP + L-Glutamine + HCO3- + H2O <=> 2 ADP + Orthophosphate + L-Glutamate + Carbamoyl phosphate (R00575, EC 6.3.5.5). Catalysed by carbamoyl-phosphate synthase large subunit: Celf_0822, Celf_1977; carbamoyl-phosphate synthase small subunit: Celf_1978.
* L-Glutamine => D-Glucosamine 6-phosphate. L-Glutamine + D-Fructose 6-phosphate <=> L-Glutamate + D-Glucosamine 6-phosphate (R00768, EC 2.6.1.16). Catalysed by glutamine---fructose-6-phosphate transaminase (isomerizing): Celf_1048.
* L-Glutamine => 5-Phosphoribosylamine. 5-Phosphoribosylamine + Diphosphate + L-Glutamate <=> L-Glutamine + 5-Phospho-alpha-D-ribose 1-diphosphate + H2O (R01072, EC 2.4.2.14). Catalysed by amidophosphoribosyltransferase: Celf_3181.
* (S)-1-Pyrroline-5-carboxylate <=> L-Glutamate. (S)-1-Pyrroline-5-carboxylate + NAD+ + 2 H2O <=> L-Glutamate + NADH + H+ (R00707, EC 1.2.1.88). Catalysed by RHH-type transcriptional regulator, proline utilization regulon repressor / proline dehydrogenase / delta 1-pyrroline-5-carboxylate dehydrogenase: Celf_1286.
* (S)-1-Pyrroline-5-carboxylate <=> L-Glutamate. (S)-1-Pyrroline-5-carboxylate + NADP+ + 2 H2O <=> L-Glutamate + NADPH + H+ (R00708, EC 1.2.1.88). Catalysed by RHH-type transcriptional regulator, proline utilization regulon repressor / proline dehydrogenase / delta 1-pyrroline-5-carboxylate dehydrogenase: Celf_1286.
* L-Alanine <=> Pyruvate. L-Alanine + 2-Oxoglutarate <=> Pyruvate + L-Glutamate (R00258, EC 2.6.1.2). Catalysed by alanine-synthesizing transaminase: Celf_0641.
* Pyruvate => L-Alanine. L-Alanine + NAD+ + H2O <=> Pyruvate + Ammonia + NADH + H+ (R00396, EC 1.4.1.1). Catalysed by alanine dehydrogenase: Celf_1771.
* L-Aspartate <=> Oxaloacetate. L-Aspartate + 2-Oxoglutarate <=> Oxaloacetate + L-Glutamate (R00355, EC 2.6.1.1). Catalysed by aspartate aminotransferase: Celf_0981.
* L-Aspartate => Oxaloacetate. L-Aspartate + H2O + Oxygen <=> Oxaloacetate + Ammonia + Hydrogen peroxide (R00357, EC 1.4.3.16). Catalysed by L-aspartate oxidase: Celf_0573.
* L-Aspartate => N6-(1,2-Dicarboxyethyl)-AMP. GTP + IMP + L-Aspartate <=> GDP + Orthophosphate + N6-(1,2-Dicarboxyethyl)-AMP (R01135, EC 6.3.4.4). Catalysed by adenylosuccinate synthase: Celf_3236.
* N6-(1,2-Dicarboxyethyl)-AMP => Fumarate. N6-(1,2-Dicarboxyethyl)-AMP <=> Fumarate + AMP (R01083, EC 4.3.2.2). Catalysed by adenylosuccinate lyase: Celf_0243.
* L-Aspartate => N-Carbamoyl-L-aspartate. Carbamoyl phosphate + L-Aspartate <=> Orthophosphate + N-Carbamoyl-L-aspartate (R01397, EC 2.1.3.2). Catalysed by aspartate carbamoyltransferase catalytic subunit: Celf_1981.
* L-Aspartate => N-(L-Arginino)succinate. ATP + L-Citrulline + L-Aspartate <=> AMP + Diphosphate + N-(L-Arginino)succinate (R01954, EC 6.3.4.5). Catalysed by argininosuccinate synthase: Celf_1667.
* N-(L-Arginino)succinate => Fumarate. N-(L-Arginino)succinate <=> Fumarate + L-Arginine (R01086, EC 4.3.2.1). Catalysed by argininosuccinate lyase: Celf_1668.
